Streptomycin biosynthesis - Akkermansia muciniphila
KEGG pathway amu00521
Organism: Akkermansia muciniphila (Prokaryotes > Bacteria > Verrucomicrobiota > Akkermansia)
The steps and any description are KEGG's general ones. This genome's genes are matched to them by orthology.
Class: Metabolism > Biosynthesis of other secondary metabolites

Streptomycin is an aminocyclitol-aminoglycoside antibiotic produced by Streptomyces griseus. Streptomycin consists of aminocyclitol (streptidine), 6-deoxyhexose (streptose), and N-methyl-L-glucosamine moieties, which are formed by independent biosynthetic pathways. All of the moieties are derived from D-glucose. The streptidine moiety is synthesized via myo-inositol, which is then oxidized at C-1 and transaminated to give scyllo-inosamine. After phosphorylation, the compound is transamidinated by arginine. The same procedure is repeated at the C-3 position. The streptose moiety is made from D-glucose via a dTDP-glucose pathway. The exact biosynthetic route for the N-methyl-L-glucosamine moiety is unknown, though the biosynthetic gene cluster have been proposed.

dTDP-L-Rha biosynthesis, Glc-1P => dTDP-L-Rha (module M00793, partly present):
1. D-Glucose 1-phosphate => dTDP-glucose. dTTP + D-Glucose 1-phosphate <=> Diphosphate + dTDP-glucose (R02328, EC 2.7.7.24). Catalysed by glucose-1-phosphate thymidylyltransferase: Amuc_0208.
2. dTDP-glucose => dTDP-4-oxo-6-deoxy-D-glucose. dTDP-glucose <=> dTDP-4-oxo-6-deoxy-D-glucose + H2O (R06513, EC 4.2.1.46). Catalysed by dTDP-glucose 4,6-dehydratase: Amuc_0209.
3. dTDP-4-oxo-6-deoxy-D-glucose => dTDP-4-dehydro-beta-L-rhamnose. Reaction R06514. No gene is listed for this step.
4. dTDP-4-dehydro-beta-L-rhamnose => dTDP-L-rhamnose. dTDP-L-rhamnose + NADP+ <=> dTDP-4-dehydro-beta-L-rhamnose + NADPH + H+ (R02777, EC 1.1.1.133). Catalysed by dTDP-4-dehydrorhamnose reductase: Amuc_1817.

Further reactions:
D-Glucose 1-phosphate <=> D-Glucose 6-phosphate (R08639, EC 5.4.2.2). Catalysed by phosphoglucomutase: Amuc_0155.
1D-myo-Inositol 3-phosphate => myo-Inositol. 1D-myo-Inositol 3-phosphate + H2O <=> myo-Inositol + Orthophosphate (R01187, EC 3.1.3.25). Catalysed by myo-inositol-1(or 4)-monophosphatase: Amuc_1242.
D-Glucose => D-Glucose 6-phosphate. ATP + D-Glucose <=> ADP + D-Glucose 6-phosphate (R00299, EC 2.7.1.2). Catalysed by glucokinase: Amuc_0097, Amuc_1094.

Compounds on the reference map, across all species:
D-Glucose; D-Glucose 6-phosphate; D-Glucose 1-phosphate; myo-Inositol; Streptomycin; dTDP-4-dehydro-beta-L-rhamnose; 2,4,6/3,5-Pentahydroxycyclohexanone; dTDP-glucose; Streptidine 6-phosphate; Streptomycin 6-phosphate; 1-Amino-1-deoxy-scyllo-inositol; Dihydrostreptomycin 6-phosphate; 1-Amino-1-deoxy-scyllo-inositol 4-phosphate; 1-Guanidino-1-deoxy-scyllo-inositol 4-phosphate; 1D-1-Guanidino-3-amino-1,3-dideoxy-scyllo-inositol; dTDP-L-rhamnose; dTDP-L-dihydrostreptose; 1D-myo-Inositol 3-phosphate; 1-Guanidino-1-deoxy-scyllo-inositol; 1D-1-Guanidino-1-deoxy-3-dehydro-scyllo-inositol; O-(1->4)-alpha-L-Dihydrostreptosyl-streptidine 6-phosphate; NDP-N-methyl-L-glucosamine; N1-Amidinostreptamine 6-phosphate; dTDP-4-oxo-6-deoxy-D-glucose

Related pathways:
Polyketide sugar unit biosynthesis
